Pyruvate fermentation to lactate in Jeotgalibacillus malaysiensis

Class: Fermentation. Proteins placed by automatic annotation (unreviewed entries).

Sub-pathway: (S)-lactate from pyruvate
Step 1 of 1: L-lactate dehydrogenase (EC 1.1.1.27). Genes: ldh (JMA_33470, A0A0B5AXB3)
  (S)-lactate + NAD(+) = pyruvate + NADH + H(+) [RHEA:23444]
